Thiamine diphosphate biosynthesis in Cryobacterium lyxosi

Class: Cofactor biosynthesis. Proteins placed by automatic annotation (unreviewed entries).

Sub-pathway: 4-amino-2-methyl-5-diphosphomethylpyrimidine from 5-amino-1-(5-phospho-D-ribosyl)imidazole
Step 2 of 3: hydroxymethylpyrimidine kinase (EC 2.7.1.49); phosphooxymethylpyrimidine kinase (EC 2.7.4.7). Genes: thiD (E3T27_07305, A0A4R8ZIT2)
  4-amino-5-hydroxymethyl-2-methylpyrimidine + ATP = 4-amino-2-methyl-5-(phosphooxymethyl)pyrimidine + ADP + H(+) [RHEA:23096]
  4-amino-2-methyl-5-(phosphooxymethyl)pyrimidine + ATP = 4-amino-2-methyl-5-(diphosphooxymethyl)pyrimidine + ADP [RHEA:19893]

Sub-pathway: thiamine phosphate from 4-amino-2-methyl-5-diphosphomethylpyrimidine and 4-methyl-5-(2-phosphoethyl)-thiazole
Step 1 of 1: thiamine phosphate synthase (EC 2.5.1.3). Genes: thiE (E3T27_07300, A0A4R8ZGN7)
  4-methyl-5-(2-phosphooxyethyl)-thiazole + 4-amino-2-methyl-5-(diphosphooxymethyl)pyrimidine + H(+) = thiamine phosphate + diphosphate [RHEA:22328]
  2-(2-carboxy-4-methylthiazol-5-yl)ethyl phosphate + 4-amino-2-methyl-5-(diphosphooxymethyl)pyrimidine + 2 H(+) = thiamine phosphate + CO2 + diphosphate [RHEA:47848]
  2-[(2R,5Z)-2-carboxy-4-methylthiazol-5(2H)-ylidene]ethyl phosphate + 4-amino-2-methyl-5-(diphosphooxymethyl)pyrimidine + 2 H(+) = thiamine phosphate + CO2 + diphosphate [RHEA:47844]

Sub-pathway: thiamine diphosphate from thiamine phosphate
Step 1 of 1: thiamine-phosphate kinase (EC 2.7.4.16). Genes: thiL (E3T27_15075, A0A4R8Z9A9)
  thiamine phosphate + ATP = thiamine diphosphate + ADP [RHEA:15913]

Not placed at a step:
Member: glycine oxidase (EC 1.4.3.19). Genes: thiO (E3T27_07295, A0A4R8ZFN1)
  glycine + O2 + H2O = glyoxylate + H2O2 + NH4(+) [RHEA:11532]
Member: thiazole synthase (EC 2.8.1.10). Genes: E3T27_07285 (A0A4R8ZI70)
  [ThiS sulfur-carrier protein]-C-terminal-Gly-aminoethanethioate + 2-iminoacetate + 1-deoxy-D-xylulose 5-phosphate = [ThiS sulfur-carrier protein]-C-terminal Gly-Gly + 2-[(2R,5Z)-2-carboxy-4-methylthiazol-5(2H)-ylidene]ethyl phosphate + 2 H2O + H(+) [RHEA:26297]
